Organism: Citrus clementina
Source: MapMan bin assignment (PLAZA 5.0)

Genes assigned to this bin (1):
- LOC18035021 (protein CHROMATIN REMODELING 25)

MapMan bin: Chromatin organisation > nucleosome remodeling > other chromatin remodeling activities > Rad54-like group > chromatin remodeling factor (RAD54)
Identifier: 12.4.8.1.1
Parent bin: Chromatin organisation > nucleosome remodeling > other chromatin remodeling activities > Rad54-like group
